L-proline biosynthesis in Bradyrhizobium retamae

Class: Amino-acid biosynthesis. Proteins placed by automatic annotation (unreviewed entries).

Sub-pathway: L-glutamate 5-semialdehyde from L-glutamate
Step 1 of 2: glutamate 5-kinase (EC 2.7.2.11). Genes: proB (CQ13_19100, A0A0R3NG67)
  L-glutamate + ATP = L-glutamyl 5-phosphate + ADP [RHEA:14877]
Step 2 of 2: glutamate-5-semialdehyde dehydrogenase (EC 1.2.1.41). Genes: proA (CQ13_19095, A0A0R3NEX1)
  L-glutamate 5-semialdehyde + phosphate + NADP(+) = L-glutamyl 5-phosphate + NADPH + H(+) [RHEA:19541]

Sub-pathway: L-proline from L-glutamate 5-semialdehyde
Step 1 of 1: pyrroline-5-carboxylate reductase (EC 1.5.1.2). Genes: proC (CQ13_17470, A0A0R3NAB2)
  L-proline + NAD(+) = (S)-1-pyrroline-5-carboxylate + NADH + 2 H(+) [RHEA:14105]
  L-proline + NADP(+) = (S)-1-pyrroline-5-carboxylate + NADPH + 2 H(+) [RHEA:14109]

Not placed at a step:
Other members. Genes: rocD (CQ13_37620, A0A0R3M3R2)
